Biotin metabolism - Novosphingobium resinovorum
KEGG pathway nre00780
Organism: Novosphingobium resinovorum (Prokaryotes > Bacteria > Alphaproteobacteria > Novosphingobium)
Genes are placed on KEGG's reference pathway by orthology. The organism may not use every step.
Class: Metabolism > Metabolism of cofactors and vitamins

[Pimeloyl-ACP biosynthesis, BioC-BioH pathway, malonyl-ACP => pimeloyl-ACP (module M00572, complete in this genome)]
1. Malonyl-[acyl-carrier protein] => Malonyl-[acp] methyl ester. S-Adenosyl-L-methionine + Malonyl-[acyl-carrier protein] <=> S-Adenosyl-L-homocysteine + Malonyl-[acp] methyl ester (R09543, EC 2.1.1.197). Catalysed by malonyl-CoA O-methyltransferase: BES08_16465.
2. Malonyl-[acp] methyl ester => 3-Ketoglutaryl-[acp] methyl ester. Malonyl-[acp] methyl ester + Malonyl-[acyl-carrier protein] <=> 3-Ketoglutaryl-[acp] methyl ester + CO2 + Acyl-carrier protein (R10115, EC 2.3.1.179). Catalysed by 3-oxoacyl-[acyl-carrier-protein] synthase II: BES08_07380.
3. 3-Ketoglutaryl-[acp] methyl ester => 3-Hydroxyglutaryl-[acp] methyl ester. 3-Ketoglutaryl-[acp] methyl ester + NADPH + H+ <=> 3-Hydroxyglutaryl-[acp] methyl ester + NADP+ (R10116, EC 1.1.1.100). Catalysed by 3-oxoacyl-[acyl-carrier protein] reductase: BES08_26910, BES08_01865, BES08_14195, BES08_00060, BES08_00975, BES08_20000, BES08_26530, BES08_08770, BES08_27815, BES08_24645.
4. 3-Hydroxyglutaryl-[acp] methyl ester => Enoylglutaryl-[acp] methyl ester. 3-Hydroxyglutaryl-[acp] methyl ester <=> Enoylglutaryl-[acp] methyl ester + H2O (R10117, EC 4.2.1.59). Catalysed by 3-hydroxyacyl-[acyl-carrier-protein] dehydratase: BES08_01265.
5. Enoylglutaryl-[acp] methyl ester => Glutaryl-[acp] methyl ester. Enoylglutaryl-[acp] methyl ester + NADPH + H+ <=> Glutaryl-[acp] methyl ester + NADP+ (R10118, EC 1.3.1.10). Catalysed by enoyl-[acyl-carrier protein] reductase I: BES08_30920, BES08_27180, BES08_13905.
6. Glutaryl-[acp] methyl ester => 3-Ketopimeloyl-[acp] methyl ester. Glutaryl-[acp] methyl ester + Malonyl-[acyl-carrier protein] <=> 3-Ketopimeloyl-[acp] methyl ester + CO2 + Acyl-carrier protein (R10119, EC 2.3.1.179). Catalysed by 3-oxoacyl-[acyl-carrier-protein] synthase II: BES08_07380.
7. 3-Ketopimeloyl-[acp] methyl ester => 3-Hydroxypimeloyl-[acp] methyl ester. 3-Ketopimeloyl-[acp] methyl ester + NADPH + H+ <=> 3-Hydroxypimeloyl-[acp] methyl ester + NADP+ (R10120, EC 1.1.1.100). Catalysed by 3-oxoacyl-[acyl-carrier protein] reductase: BES08_26910, BES08_01865, BES08_14195, BES08_00060, BES08_00975, BES08_20000, BES08_26530, BES08_08770, BES08_27815, BES08_24645.
8. 3-Hydroxypimeloyl-[acp] methyl ester => Enoylpimeloyl-[acp] methyl ester. 3-Hydroxypimeloyl-[acp] methyl ester <=> Enoylpimeloyl-[acp] methyl ester + H2O (R10121, EC 4.2.1.59). Catalysed by 3-hydroxyacyl-[acyl-carrier-protein] dehydratase: BES08_01265.
9. Enoylpimeloyl-[acp] methyl ester => Pimeloyl-[acyl-carrier protein] methyl ester. Enoylpimeloyl-[acp] methyl ester + NADPH + H+ <=> Pimeloyl-[acyl-carrier protein] methyl ester + NADP+ (R10122, EC 1.3.1.10). Catalysed by enoyl-[acyl-carrier protein] reductase I: BES08_30920, BES08_27180, BES08_13905.
10. Pimeloyl-[acyl-carrier protein] methyl ester => Pimeloyl-[acyl-carrier protein]. Pimeloyl-[acyl-carrier protein] methyl ester + H2O <=> Pimeloyl-[acyl-carrier protein] + Methanol (R09725, EC 3.1.1.85). Catalysed by pimeloyl-[acyl-carrier protein] methyl ester esterase: BES08_16470.

[Biotin biosynthesis, pimeloyl-ACP/CoA => biotin (module M00123, complete in this genome)]
1. Pimeloyl-[acyl-carrier protein] => 8-Amino-7-oxononanoate. Pimeloyl-[acyl-carrier protein] + L-Alanine <=> 8-Amino-7-oxononanoate + Acyl-carrier protein + CO2 (R10124, EC 2.3.1.47). Catalysed by 8-amino-7-oxononanoate synthase: BES08_16475, BES08_11565.
2. New starting compound: Pimeloyl-CoA => 8-Amino-7-oxononanoate. Pimeloyl-CoA + L-Alanine <=> 8-Amino-7-oxononanoate + CoA + CO2 (R03210, EC 2.3.1.47). Catalysed by 8-amino-7-oxononanoate synthase: BES08_16475, BES08_11565.
3. 8-Amino-7-oxononanoate => 7,8-Diaminononanoate. S-Adenosyl-L-methionine + 8-Amino-7-oxononanoate <=> S-Adenosyl-4-methylthio-2-oxobutanoate + 7,8-Diaminononanoate (R03231, EC 2.6.1.62). Catalysed by adenosylmethionine---8-amino-7-oxononanoate aminotransferase: BES08_30670, BES08_16455.
4. 7,8-Diaminononanoate => Dethiobiotin. ATP + 7,8-Diaminononanoate + CO2 <=> ADP + Orthophosphate + Dethiobiotin (R03182, EC 6.3.3.3). Catalysed by dethiobiotin synthetase: BES08_30675, BES08_16460.
5. Dethiobiotin => Biotin. Dethiobiotin + Sulfur donor + 2 S-Adenosyl-L-methionine + 2 e- + 2 H+ <=> Biotin + 2 L-Methionine + 2 5'-Deoxyadenosine (R01078, EC 2.8.1.6). Catalysed by biotin synthase: BES08_23035, BES08_02170.

[Further reactions]
* 8-Amino-7-(carboxyamino)nonanoate => Dethiobiotin. 8-Amino-7-(carboxyamino)nonanoate + ATP <=> Dethiobiotin + ADP + Orthophosphate (R12934, EC 6.3.3.3). Catalysed by dethiobiotin synthetase: BES08_30675, BES08_16460.
* Biotin => Biotinyl-5'-AMP. ATP + Biotin <=> Diphosphate + Biotinyl-5'-AMP (R01074, EC 6.3.4.15). Catalysed by BirA family transcriptional regulator, biotin operon repressor / biotin---[acetyl-CoA-carboxylase] ligase: BES08_03145.
* Biotinyl-5'-AMP => Holo-[carboxylase]. Biotinyl-5'-AMP + Apo-[carboxylase] <=> AMP + Holo-[carboxylase] (R05145, EC 6.3.4.15). Catalysed by BirA family transcriptional regulator, biotin operon repressor / biotin---[acetyl-CoA-carboxylase] ligase: BES08_03145.

[Modules complete in this genome]
* Biotin biosynthesis, pimeloyl-ACP/CoA => biotin (M00123)
* Pimeloyl-ACP biosynthesis, BioC-BioH pathway, malonyl-ACP => pimeloyl-ACP (M00572)
